Organism: Rattus norvegicus (translated from human by orthology)
Evidence: text mining, prediction, high-throughput screens or automatic expansion of pathway diagrams; not curated as such by hand

Text-mined or predicted regulation:
- Opa1 acts on [this gene product] [REACH; PMID 29688805]
- Rps6ka3 acts on [this gene product] [NetworKIN; PMID 17570479]
- Signalling regulators without a cited paper, each acts on [this gene product]: Cav1, Ppp1ca, Ppp1cb, Ppp1cc, Prkacb [Reactome]
- Esr1 induces transcription of [this gene product] [ExTRI; PMID 18243128]
- Nr1h3 induces transcription of [this gene product] [ExTRI; PMID 21030586]
- Transcription factors without a cited paper, each regulates transcription of [this gene product]: A0A8I5ZMQ8, Egr1, Gata2, Gata3, Hnf4a [PAZAR, DoRothEA confidence D]

Target: A6JC64
Identifier: A6JC64